MapMan bin: Cell wall organisation
Species: Zostera marina
Database: MapMan bin assignment (PLAZA 5.0)
Identifier: 21
Child terms with annotated genes: Cell wall organisation > cellulose (36); Cell wall organisation > Casparian strip formation (5); Cell wall organisation > hemicellulose (81); Cell wall organisation > pectin (141); Cell wall organisation > cell wall proteins (64); Cell wall organisation > cell wall hydroxycinnamic acids (2); Cell wall organisation > lignin (25); Cell wall organisation > callose (14); Cell wall organisation > sporopollenin (8); Cell wall organisation > cutin and suberin (40)

Cell wall organisation > cellulose (36):
- Zosma01g01850
- Zosma01g06310
- Zosma01g09250
- Zosma01g21610
- Zosma01g22350
- Zosma01g27910
- Zosma01g27950
- Zosma01g36510
- Zosma01g38400
- Zosma02g04050
- Zosma02g07040
- Zosma02g17060
- Zosma02g22470
- Zosma03g02140
- Zosma03g17530
- Zosma03g19940
- Zosma03g23300
- Zosma03g30010
- Zosma03g30320
- Zosma03g31940
- Zosma04g03580
- Zosma04g07210
- Zosma04g08550
- Zosma04g10490
- Zosma04g18300
- Zosma04g20830
- Zosma04g20840
- Zosma04g25020
- Zosma05g11900
- Zosma05g16210
- Zosma05g19320
- Zosma05g30490
- Zosma06g04090
- Zosma06g23320
- Zosma06g26100
- Zosma172g00070

Cell wall organisation > Casparian strip formation (5):
- Zosma04g19610
- Zosma01g33720
- Zosma1151g00010
- Zosma05g26950
- Zosma03g06030

Cell wall organisation > hemicellulose (81):
- Zosma01g01400
- Zosma01g01610
- Zosma01g02840
- Zosma01g07190
- Zosma01g08820
- Zosma01g09180
- Zosma01g18590
- Zosma01g19000
- Zosma01g19010
- Zosma01g19090
- Zosma01g19510
- Zosma01g22460
- Zosma01g27920
- Zosma01g27960
- Zosma01g28480
- Zosma01g33330
- Zosma01g34160
- Zosma01g35220
- Zosma01g36700
- Zosma01g41690
- Zosma01g42500
- Zosma02g00840
- Zosma02g01180
- Zosma02g04310
- Zosma02g16970
- Zosma02g18690
- Zosma02g19670
- Zosma02g22020
- Zosma02g23640
- Zosma02g24750
- Zosma03g01010
- Zosma03g05850
- Zosma03g12830
- Zosma03g19930
- Zosma03g23060
- Zosma03g23250
- Zosma03g26310
- Zosma03g27230
- Zosma03g28800
- Zosma03g30880
- Zosma03g32930
- Zosma03g33060
- Zosma03g33080
- Zosma03g34530
- Zosma03g35070
- Zosma04g16750
- Zosma04g18090
- Zosma04g20410
- Zosma04g24300
- Zosma04g25620
- Zosma04g27040
- Zosma05g06360
- Zosma05g09140
- Zosma05g10770
- Zosma05g21090
- Zosma05g23400
- Zosma05g24540
- Zosma05g26290
- Zosma05g26320
- Zosma05g28580
- Zosma05g29060
- Zosma05g29160
- Zosma05g30030
- Zosma05g30660
- Zosma06g01710
- Zosma06g01880
- Zosma06g06210
- Zosma06g13780
- Zosma06g13800
- Zosma06g13860
- Zosma06g15880
- Zosma06g16280
- Zosma06g16310
- Zosma06g16540
- Zosma06g20880
- Zosma06g22240
- Zosma06g25350
- Zosma07g03730
- Zosma07g03740
- Zosma07g03770
- Zosma07g03870

Cell wall organisation > pectin (141):
Zosma06g20000 Zosma03g30360 Zosma01g12080 Zosma03g08500 Zosma06g03000 Zosma02g20150 Zosma02g17010 Zosma04g21270 Zosma02g17020 Zosma01g10140 Zosma01g36400 Zosma05g28020 Zosma02g02110 Zosma02g05910 Zosma01g05080 Zosma02g05530 Zosma06g17290 Zosma06g13150 Zosma04g00790 Zosma03g03290 Zosma06g23670 Zosma03g21850 Zosma04g22530 Zosma03g35780 Zosma04g10560
Zosma06g05150 Zosma06g04600 Zosma06g22050 Zosma01g28020 Zosma02g22510 Zosma03g25370 Zosma05g33390 Zosma01g28010 Zosma05g13260 Zosma07g03430 Zosma03g20520 Zosma01g20620 Zosma04g22620 Zosma03g34380 Zosma01g08230 Zosma05g01720 Zosma02g05480 Zosma06g12930 Zosma06g25070 Zosma05g25700 Zosma04g00810 Zosma04g22640 Zosma03g10160 Zosma03g08530 Zosma03g22470
Zosma01g32470 Zosma03g15540 Zosma01g01730 Zosma07g04750 Zosma06g15030 Zosma01g32000 Zosma03g11270 Zosma01g19630 Zosma02g22480 Zosma01g29260 Zosma06g03520 Zosma03g32490 Zosma03g20490 Zosma02g12950 Zosma213g00140 Zosma03g33300 Zosma04g22680 Zosma06g01950 Zosma04g22650 Zosma02g06360 Zosma03g02790 Zosma06g23880 Zosma04g22630 Zosma03g25310 Zosma05g14310
Zosma06g17310 Zosma05g05780 Zosma05g03600 Zosma04g03420 Zosma02g20160 Zosma01g19640 Zosma06g25780 Zosma01g02890 Zosma03g27420 Zosma06g18050 Zosma01g03250 Zosma06g17740 Zosma04g22670 Zosma05g05960 Zosma02g14630 Zosma03g13270 Zosma05g13190 Zosma04g23370 Zosma232g00010 Zosma02g22490 Zosma01g29270 Zosma04g12130 Zosma02g03100 Zosma01g02310 Zosma03g22660
Zosma02g05520 Zosma05g12390 Zosma01g22400 Zosma04g00780 Zosma01g19620 Zosma05g27390 Zosma06g25080 Zosma01g32770 Zosma02g22520 Zosma01g28930 Zosma05g22400 Zosma01g30800 Zosma05g24740 Zosma01g06940 Zosma02g17090 Zosma03g22460 Zosma02g20170 Zosma02g05920 Zosma01g05480 Zosma03g20550 Zosma04g07270 Zosma03g32140 Zosma02g21040 Zosma05g27420 Zosma07g00390
Zosma06g25750 Zosma02g25700 Zosma06g23290 Zosma03g31300 Zosma01g32860 Zosma01g36410 Zosma02g06780 Zosma04g22480 Zosma01g36390 Zosma02g25300 Zosma02g22500 Zosma05g13780 Zosma05g16190 Zosma05g32440 Zosma04g19570 Zosma05g18890

Cell wall organisation > cell wall proteins (64):
- Zosma01g00910
- Zosma01g01370
- Zosma01g01620
- Zosma01g02150
- Zosma01g04990
- Zosma01g19360
- Zosma01g25220
- Zosma01g28760
- Zosma01g29820
- Zosma01g42600
- Zosma02g05340
- Zosma02g14830
- Zosma02g20980
- Zosma02g21120
- Zosma02g22150
- Zosma02g24170
- Zosma02g25520
- Zosma03g02530
- Zosma03g03930
- Zosma03g05860
- Zosma03g12420
- Zosma03g13050
- Zosma03g13920
- Zosma03g14250
- Zosma03g15260
- Zosma03g16700
- Zosma03g16830
- Zosma03g17990
- Zosma03g23690
- Zosma03g25090
- Zosma03g28740
- Zosma03g32960
- Zosma03g36720
- Zosma04g10600
- Zosma04g16180
- Zosma04g17720
- Zosma04g19850
- Zosma04g24810
- Zosma04g26140
- Zosma05g00090
- Zosma05g01030
- Zosma05g08110
- Zosma05g10760
- Zosma05g19510
- Zosma05g22030
- Zosma05g22150
- Zosma05g22700
- Zosma05g28420
- Zosma05g31270
- Zosma05g31870
- Zosma05g33200
- Zosma06g03240
- Zosma06g08720
- Zosma06g12550
- Zosma06g14020
- Zosma06g20480
- Zosma06g23930
- Zosma06g26000
- Zosma06g26450
- Zosma06g27070
- Zosma06g30200
- Zosma06g30570
- Zosma113g00020
- Zosma877g00020

Cell wall organisation > cell wall hydroxycinnamic acids (2):
- Zosma05g05870
- Zosma05g14430

Cell wall organisation > lignin (25):
- Zosma01g31220
- Zosma01g32680
- Zosma01g35270
- Zosma01g40150
- Zosma02g20770
- Zosma03g00230
- Zosma03g06560
- Zosma03g12410
- Zosma03g12930
- Zosma03g19310
- Zosma03g26240
- Zosma03g28490
- Zosma03g30190
- Zosma04g13850
- Zosma04g18110
- Zosma04g20730
- Zosma04g24720
- Zosma04g27060
- Zosma04g27070
- Zosma05g07510
- Zosma05g13910
- Zosma05g30120
- Zosma06g20550
- Zosma113g00030
- Zosma877g00030

Cell wall organisation > callose (14):
Zosma05g01160, Zosma01g00920, Zosma01g30700, Zosma06g23210, Zosma06g25190, Zosma02g17710, Zosma01g03490, Zosma06g10410, Zosma01g26850, Zosma03g23050, Zosma03g35630, Zosma03g00850, Zosma04g21560, Zosma05g23320

Cell wall organisation > sporopollenin (8):
- Zosma01g09820
- Zosma01g19270
- Zosma01g39540
- Zosma01g40940
- Zosma03g31030
- Zosma05g02850
- Zosma05g05110
- Zosma06g17240

Cell wall organisation > cutin and suberin (40):
Zosma03g24640 Zosma02g24260 Zosma01g32720 Zosma04g24330 Zosma02g00300 Zosma03g16590 Zosma03g24600 Zosma04g01780 Zosma03g05150 Zosma05g12040 Zosma05g09600 Zosma02g09630 Zosma03g26730 Zosma01g38420 Zosma04g17240 Zosma05g12060 Zosma05g34150 Zosma01g01590 Zosma05g28660 Zosma02g00290 Zosma01g26270 Zosma05g06850 Zosma05g00870 Zosma03g16090 Zosma01g25460
Zosma01g34740 Zosma03g18190 Zosma05g24010 Zosma03g26160 Zosma04g07150 Zosma01g40870 Zosma02g07160 Zosma03g20600 Zosma03g27500 Zosma05g31310 Zosma01g02290 Zosma02g03750 Zosma05g26400 Zosma05g33290 Zosma04g17260
